AGORA2 Erysipelatoclostridium ramosum ERR171271: Tyrosine metabolism
Organism: Erysipelatoclostridium ramosum ERR171271
3 reactions and 8 genes.

1. prephenate dehydrogenase, EC 1.3.1.12
   NAD+ + Prephenate -> 3-(4-hydroxyphenyl)pyruvate + CO2 + NADH  (cytosol)
   Genes: ERR171271.contigs.RAST.CDS.2316
   MetaNetX MNXR4402

2. Tyrosine Transaminase, EC 2.6.1.1, 2.6.1.5, 2.6.1.57, 2.6.1.9
   2-Oxoglutarate + L-tyrosine <-> 3-(4-hydroxyphenyl)pyruvate + L-glutamate  (cytosol)
   Genes: (ERR171271.contigs.RAST.CDS.1567 or ERR171271.contigs.RAST.CDS.108 or ERR171271.contigs.RAST.CDS.3199 or ERR171271.contigs.RAST.CDS.2903 or ERR171271.contigs.RAST.CDS.2244 or ERR171271.contigs.RAST.CDS.2728) or (unknown gene and ERR171271.contigs.RAST.CDS.1901)
   KEGG R00734; MetaNetX MNXR105000

3. PrephenateNADP+ oxidoreductase(decarboxylating), EC 1.3.1.13
   NADP+ + Prephenate -> 3-(4-hydroxyphenyl)pyruvate + CO2 + NADPH  (cytosol)
   Genes: ERR171271.contigs.RAST.CDS.2316
   MetaNetX MNXR4403